Coenzyme metabolism > chlorophyll metabolism > chlorophyll biosynthesis > magnesium-chelatase complex > accessory component GUN4
Cucumis sativus, MapMan bin assignment (MapMan store resource 536)

Identifier: 7.13.1.1.4
Parent bin: Coenzyme metabolism > chlorophyll metabolism > chlorophyll biosynthesis > magnesium-chelatase complex

Genes assigned to this bin (1):
- csav3_6g003920
